Organism: Candidatus Pantoea carbekii. Proteins placed by automatic annotation (unreviewed entries).

Sub-pathway: sulfite from sulfate
Step 1 of 3: sulfate adenylyltransferase (EC 2.7.7.4). Genes: cysD (HHS_01720, U3U737), cysN (HHS_01730, U3U903)
  sulfate + ATP + H(+) = adenosine 5'-phosphosulfate + diphosphate [RHEA:18133]
Step 2 of 3: adenylyl-sulfate kinase (EC 2.7.1.25). Genes: cysC (HHS_01740, U3U7D5)
  adenosine 5'-phosphosulfate + ATP = 3'-phosphoadenylyl sulfate + ADP + H(+) [RHEA:24152]
Step 3 of 3: phosphoadenylyl-sulfate reductase (thioredoxin) (EC 1.8.4.8). Genes: cysH (HHS_01700, U3U5N4)
  [thioredoxin]-disulfide + sulfite + adenosine 3',5'-bisphosphate + 2 H(+) = [thioredoxin]-dithiol + 3'-phosphoadenylyl sulfate [RHEA:11724]

Sub-pathway: hydrogen sulfide from sulfite (NADPH route)
Step 1 of 1: assimilatory sulfite reductase (NADPH) (EC 1.8.1.2). Genes: cysI (HHS_01690, U3U7C1), cysJ (HHS_01680, U3U8Z4)
  hydrogen sulfide + 3 NADP(+) + 3 H2O = sulfite + 3 NADPH + 4 H(+) [RHEA:13801]

Pathway: hydrogen sulfide biosynthesis (sulfur metabolism) in Candidatus Pantoea carbekii.
